Path2Models BMID000000141079: Sulfur metabolism
Organism: Methanocella paludicola (strain DSM 17711 / JCM 13418 / NBRC 101707 / SANAE)
9 reactions and 9 genes.
The model assigns no subsystems; reactions are grouped by the KEGG pathway of their KEGG reaction, so a group may be only a fragment of its pathway. Arrows are two-way because the pipeline did not curate directions.

1. ATP:sulfate adenylyltransferase, EC 2.7.7.4
   H(+) + ATP + sulfate <=> diphosphate(3-) + adenosine 5'-phosphosulfate  (intracellular)
   Genes: MCP_RS08385 or MetaCyc_GI7G_1696_MONOMER

2. ATP:adenylylsulfate 3'-phosphotransferase, EC 2.7.1.25
   H(+) + 3'-phosphoadenosine-5'-phosphosulfate + ADP <=> adenosine 5'-phosphosulfate + ATP  (intracellular)
   Genes: MCP_RS06800 or MetaCyc_GI7G_1372_MONOMER

3. 3'-Phospho-5'-adenylyl sulfate 3'-phosphohydrolase, EC 3.1.3.7
   H2O + 3'-phosphoadenosine-5'-phosphosulfate <=> adenosine 5'-phosphosulfate + phosphate  (intracellular)
   Genes: MCP_RS06800

4. ADP:sulfate adenylyltransferase, EC 2.7.7.5
   H(+) + sulfate + ADP <=> adenosine 5'-phosphosulfate + phosphate  (intracellular)
   Genes: MCP_RS08385

5. Adenylylsulfate sulfohydrolase, EC 3.6.2.1
   H2O + adenosine 5'-phosphosulfate <=> 2 H(+) + AMP + sulfate  (intracellular)
   Genes: MCP_RS08385

6. adenosine 3',5'-bisphosphate,sulfite:oxidized-thioredoxin oxidoreductase (3'-phosphoadenosine-5'-phosphosulfate -forming), EC 1.8.4.8
   H(+) + thioredoxin disulfide + adenosine 3',5'-bisphosphate + HSO(3)(-) <=> thioredoxin + 3'-phosphoadenosine-5'-phosphosulfate  (intracellular)
   Genes: MCP_RS03250 or MCP_RS06855 or MetaCyc_GI7G_654_MONOMER or MetaCyc_GI7G_1383_MONOMER or MetaCyc_GI7G_1770_MONOMER

7. hydrogen-sulfide:acceptor oxidoreductase, EC 1.8.99.1
   3 H2O + hydrogen sulfide + an oxidized electron acceptor <=> 6 H(+) + AH2 + HSO(3)(-)  (intracellular)
   Genes: MetaCyc_GI7G_1770_MONOMER

8. hydrogen-sulfide:NADP+ oxidoreductase, EC 1.8.1.2, 1.8.2.2
   3 H2O + 3 NADP(+) + hydrogen sulfide <=> 3 H(+) + 3 NADPH + HSO(3)(-)  (intracellular)
   Genes: MetaCyc_GI7G_1770_MONOMER

9. Hydrogen-sulfide:ferredoxin oxidoreductase, EC 1.8.7.1
   8 H(+) + 3 reduced ferredoxin + HSO(3)(-) <=> 3 oxidized ferredoxin + 3 H2O + hydrogen sulfide  (intracellular)
   Genes: MetaCyc_GI7G_1770_MONOMER

Genes: MCP_RS08385, MetaCyc_GI7G_1696_MONOMER, MCP_RS06800, MetaCyc_GI7G_1372_MONOMER, MCP_RS03250, MCP_RS06855, MetaCyc_GI7G_654_MONOMER, MetaCyc_GI7G_1383_MONOMER, MetaCyc_GI7G_1770_MONOMER